Malonyl-CoA biosynthesis in Zymomonas mobilis subsp. mobilis ATCC 10988

Class: Lipid metabolism. Proteins placed by automatic annotation (unreviewed entries).

Sub-pathway: malonyl-CoA from acetyl-CoA
Step 1 of 1: biotin carboxylase (EC 6.3.4.14). Genes: Zmob_0553 (A0A0H3G123)
  N(6)-biotinyl-L-lysyl-[protein] + hydrogencarbonate + ATP = N(6)-carboxybiotinyl-L-lysyl-[protein] + ADP + phosphate + H(+) [RHEA:13501]
Step 1 of 1: acetyl-CoA carboxytransferase (EC 2.1.3.15). Genes: accD (Zmob_1108, A0A0H3FYT2), accA (Zmob_1123, A0A0H3FYU6)
  N(6)-carboxybiotinyl-L-lysyl-[protein] + acetyl-CoA = N(6)-biotinyl-L-lysyl-[protein] + malonyl-CoA [RHEA:54728]
